Phytohormone action > auxin > perception and signal transduction
Chenopodium quinoa, MapMan bin assignment (PLAZA 5.0)

Identifier: 11.2.2
Parent bin: Phytohormone action > auxin
Child terms with annotated genes: Phytohormone action > auxin > perception and signal transduction > substrate adaptor of SCF ubiquitin ligase (TIR1/AFB) (10); Phytohormone action > auxin > perception and signal transduction > transcriptional repressor (IAA/AUX) (36); Phytohormone action > auxin > perception and signal transduction > transcriptional co-repressor (TPL/TPR) (5); Phytohormone action > auxin > perception and signal transduction > signal mediator (ARF7/ARF19) (4)

Phytohormone action > auxin > perception and signal transduction > substrate adaptor of SCF ubiquitin ligase (TIR1/AFB) (10):
AUR62044616, LOC110706796, AUR62041085, LOC110737015, LOC110693523, LOC110696248, LOC110706665, AUR62005029, AUR62037846, LOC110709709

Phytohormone action > auxin > perception and signal transduction > transcriptional repressor (IAA/AUX) (36):
- LOC110729874 (auxin-responsive protein IAA26-like)
- AUR62010944
- AUR62004954
- AUR62011607
- AUR62016424
- LOC110725280 (auxin-responsive protein IAA32-like)
- LOC110736079 (auxin-induced protein 22D-like)
- AUR62002523
- LOC110689706 (auxin-responsive protein IAA12-like)
- AUR62004953
- LOC110694548 (auxin-responsive protein IAA32-like)
- LOC110692248 (auxin-responsive protein IAA33-like)
- LOC110738620 (auxin-responsive protein IAA31-like)
- AUR62005398
- AUR62011167
- LOC110737080 (auxin-induced protein 22B-like)
- LOC110737082 (auxin-responsive protein IAA4-like)
- AUR62022214
- LOC110729832 (auxin-responsive protein IAA27-like)
- LOC110713415 (auxin-responsive protein IAA9-like)
- AUR62032258
- AUR62004956
- LOC110706403 (auxin-responsive protein IAA9-like)
- AUR62016514
- AUR62004952
- AUR62032257
- LOC110703317 (auxin-responsive protein IAA1-like)
- AUR62035414
- AUR62043556
- LOC110698729 (auxin-responsive protein IAA1-like)
- AUR62013318
- LOC110734417 (auxin-induced protein 22D-like)
- AUR62001002
- LOC110728021 (auxin-responsive protein IAA12-like)
- AUR62021457
- LOC110734416 (auxin-responsive protein IAA14-like)

Phytohormone action > auxin > perception and signal transduction > transcriptional co-repressor (TPL/TPR) (5):
AUR62005242, LOC110698614, AUR62011165, LOC110736811, LOC110725606

Phytohormone action > auxin > perception and signal transduction > signal mediator (ARF7/ARF19) (4):
LOC110683776, LOC110710476, LOC110715974, LOC110721809
